Phytohormone action > brassinosteroid > perception and signal transduction > receptor complex > signalling protein kinase (BSK)
Brassica oleracea, MapMan bin assignment (PLAZA 5.0)

Identifier: 11.3.2.1.4
Parent bin: Phytohormone action > brassinosteroid > perception and signal transduction > receptor complex

Genes assigned to this bin (22):
- BolC1t00358H
- BolC1t01157H
- BolC1t05469H
- BolC2t07409H
- BolC3t16181H
- BolC3t16645H
- BolC3t18069H
- BolC3t20787H
- BolC4t24483H
- BolC4t25429H
- BolC5t28821H
- BolC5t34526H
- BolC6t39195H
- BolC7t43529H
- BolC7t45441H
- BolC7t45442H
- BolC9t52988H
- BolC9t54218H
- BolC9t54547H
- BolC9t54771H
- BolC9t57987H
- BolC9t60182H
